Carubv10028227m.g targets
Capsella rubella, PlantRegMap

Method: promoter motif matches that lie in conserved elements or pass the FunTFBS conservation filter

Targets with a functional binding site (FunTFBS) (114):
Carubv10000739m.g, Carubv10001090m.g, Carubv10001168m.g, Carubv10001278m.g, Carubv10001638m.g, Carubv10001762m.g, Carubv10002139m.g, Carubv10002214m.g, Carubv10002621m.g, Carubv10002670m.g, Carubv10002985m.g, Carubv10003128m.g, Carubv10003204m.g, Carubv10003476m.g, Carubv10003546m.g, Carubv10003748m.g, Carubv10003822m.g, Carubv10003882m.g, Carubv10003976m.g, Carubv10003991m.g, Carubv10004311m.g, Carubv10004480m.g, Carubv10004509m.g, Carubv10004675m.g, Carubv10005241m.g,
Carubv10006809m.g, Carubv10007072m.g, Carubv10007398m.g, Carubv10008222m.g, Carubv10008411m.g, Carubv10008449m.g, Carubv10008748m.g, Carubv10008914m.g, Carubv10009435m.g, Carubv10009515m.g, Carubv10009551m.g, Carubv10009999m.g, Carubv10010117m.g, Carubv10010412m.g, Carubv10010647m.g, Carubv10011678m.g, Carubv10012377m.g, Carubv10012454m.g, Carubv10012617m.g, Carubv10013080m.g, Carubv10013163m.g, Carubv10013173m.g, Carubv10013587m.g, Carubv10013635m.g, Carubv10013977m.g,
Carubv10014115m.g, Carubv10014258m.g, Carubv10014356m.g, Carubv10014390m.g, Carubv10014628m.g, Carubv10014847m.g, Carubv10015088m.g, Carubv10015128m.g, Carubv10015321m.g, Carubv10015544m.g, Carubv10016141m.g, Carubv10016239m.g, Carubv10016253m.g, Carubv10016335m.g, Carubv10016661m.g, Carubv10016691m.g, Carubv10016720m.g, Carubv10016909m.g, Carubv10017378m.g, Carubv10017469m.g, Carubv10017966m.g, Carubv10017990m.g, Carubv10018052m.g, Carubv10018303m.g, Carubv10018334m.g,
Carubv10018670m.g, Carubv10018837m.g, Carubv10018936m.g, Carubv10019048m.g, Carubv10019246m.g, Carubv10019323m.g, Carubv10019935m.g, Carubv10019948m.g, Carubv10020409m.g, Carubv10020869m.g, Carubv10020987m.g, Carubv10021633m.g, Carubv10021823m.g, Carubv10022126m.g, Carubv10022247m.g, Carubv10022579m.g, Carubv10023546m.g, Carubv10023591m.g, Carubv10023771m.g, Carubv10023900m.g, Carubv10023903m.g, Carubv10023965m.g, Carubv10023978m.g, Carubv10024149m.g, Carubv10024153m.g,
Carubv10024396m.g, Carubv10024681m.g, Carubv10024711m.g, Carubv10024838m.g, Carubv10025289m.g, Carubv10025303m.g, Carubv10026133m.g, Carubv10026539m.g, Carubv10026733m.g, Carubv10027246m.g, Carubv10027640m.g, Carubv10028359m.g, Carubv10028604m.g, Carubv10028649m.g

Targets with a motif in a conserved element (827):
Carubv10019223m.g Carubv10020816m.g Carubv10014932m.g Carubv10013247m.g Carubv10013376m.g Carubv10000879m.g Carubv10001382m.g Carubv10017840m.g Carubv10023923m.g Carubv10019357m.g Carubv10018887m.g Carubv10021643m.g Carubv10017843m.g Carubv10018919m.g Carubv10012232m.g Carubv10013035m.g Carubv10015191m.g Carubv10012758m.g Carubv10012836m.g Carubv10024274m.g Carubv10002162m.g Carubv10003169m.g Carubv10023560m.g Carubv10016877m.g Carubv10014777m.g
Carubv10001600m.g Carubv10015136m.g Carubv10000854m.g Carubv10026096m.g Carubv10010577m.g Carubv10008247m.g Carubv10025047m.g Carubv10028382m.g Carubv10010937m.g Carubv10006371m.g Carubv10004266m.g Carubv10002166m.g Carubv10001346m.g Carubv10015788m.g Carubv10015855m.g Carubv10022652m.g Carubv10005210m.g Carubv10008376m.g Carubv10005672m.g Carubv10015528m.g Carubv10009826m.g Carubv10000362m.g Carubv10013675m.g Carubv10005607m.g Carubv10020540m.g
Carubv10013294m.g Carubv10001086m.g Carubv10003155m.g Carubv10000778m.g Carubv10006588m.g Carubv10018098m.g Carubv10026763m.g Carubv10004481m.g Carubv10009104m.g Carubv10008255m.g Carubv10004830m.g Carubv10015843m.g Carubv10027942m.g Carubv10019578m.g Carubv10011039m.g Carubv10004871m.g Carubv10022613m.g Carubv10006072m.g Carubv10000649m.g Carubv10004686m.g Carubv10011110m.g Carubv10012395m.g Carubv10011566m.g Carubv10009480m.g Carubv10010894m.g
Carubv10023621m.g Carubv10023022m.g Carubv10011205m.g Carubv10013091m.g Carubv10020853m.g Carubv10002053m.g Carubv10019267m.g Carubv10003758m.g Carubv10002852m.g Carubv10001831m.g Carubv10003670m.g Carubv10007444m.g Carubv10026122m.g Carubv10001824m.g Carubv10021491m.g Carubv10018118m.g Carubv10019693m.g Carubv10000481m.g Carubv10020834m.g Carubv10016049m.g Carubv10009327m.g Carubv10019195m.g Carubv10003542m.g Carubv10028228m.g Carubv10001647m.g
Carubv10008415m.g Carubv10012625m.g Carubv10011870m.g Carubv10020530m.g Carubv10008319m.g Carubv10016589m.g Carubv10022955m.g Carubv10017620m.g Carubv10015606m.g Carubv10025841m.g Carubv10025236m.g Carubv10000381m.g Carubv10003979m.g Carubv10025417m.g Carubv10013192m.g Carubv10017507m.g Carubv10005980m.g Carubv10016854m.g Carubv10007021m.g Carubv10020518m.g Carubv10009971m.g Carubv10018575m.g Carubv10000633m.g Carubv10012627m.g Carubv10002020m.g
Carubv10014418m.g Carubv10006481m.g Carubv10012243m.g Carubv10009249m.g Carubv10018030m.g Carubv10009340m.g Carubv10015749m.g Carubv10027633m.g Carubv10027727m.g Carubv10025530m.g Carubv10016444m.g Carubv10004196m.g Carubv10015111m.g Carubv10015958m.g Carubv10021246m.g Carubv10013252m.g Carubv10001238m.g Carubv10012929m.g Carubv10005217m.g Carubv10018422m.g Carubv10024041m.g Carubv10000388m.g Carubv10012007m.g Carubv10020138m.g Carubv10005883m.g
Carubv10013804m.g Carubv10013082m.g Carubv10009946m.g Carubv10000593m.g Carubv10026472m.g Carubv10016991m.g Carubv10016258m.g Carubv10025478m.g Carubv10010178m.g Carubv10014334m.g Carubv10006376m.g Carubv10009282m.g Carubv10009217m.g Carubv10001585m.g Carubv10025464m.g Carubv10012587m.g Carubv10010386m.g Carubv10006974m.g Carubv10008806m.g Carubv10023426m.g Carubv10025099m.g Carubv10016093m.g Carubv10005424m.g Carubv10013913m.g Carubv10026302m.g
Carubv10026808m.g Carubv10002165m.g Carubv10006027m.g Carubv10004122m.g Carubv10003486m.g Carubv10010920m.g Carubv10012722m.g Carubv10014954m.g Carubv10014943m.g Carubv10002187m.g Carubv10020483m.g Carubv10003653m.g Carubv10025387m.g Carubv10019841m.g Carubv10022219m.g Carubv10012753m.g Carubv10025602m.g Carubv10014249m.g Carubv10024107m.g Carubv10027720m.g Carubv10010421m.g Carubv10015149m.g Carubv10014325m.g Carubv10012365m.g Carubv10006739m.g
Carubv10026604m.g Carubv10014265m.g Carubv10019476m.g Carubv10011770m.g Carubv10025942m.g Carubv10003049m.g Carubv10027020m.g Carubv10015848m.g Carubv10019080m.g Carubv10020891m.g Carubv10013497m.g Carubv10028272m.g Carubv10024658m.g Carubv10024442m.g Carubv10017228m.g Carubv10023317m.g Carubv10003863m.g Carubv10024094m.g Carubv10000175m.g Carubv10015998m.g Carubv10016941m.g Carubv10002693m.g Carubv10028143m.g Carubv10025092m.g Carubv10003430m.g
Carubv10003429m.g Carubv10022709m.g Carubv10005959m.g Carubv10003876m.g Carubv10026435m.g Carubv10016072m.g Carubv10025670m.g Carubv10004006m.g Carubv10002302m.g Carubv10018295m.g Carubv10013704m.g Carubv10009341m.g Carubv10011816m.g Carubv10018866m.g Carubv10024523m.g Carubv10016376m.g Carubv10001096m.g Carubv10003990m.g Carubv10019710m.g Carubv10021648m.g Carubv10003293m.g Carubv10027657m.g Carubv10013233m.g Carubv10014393m.g Carubv10020585m.g
Carubv10006658m.g Carubv10004368m.g Carubv10019038m.g Carubv10021099m.g Carubv10001124m.g Carubv10002918m.g Carubv10019163m.g Carubv10011056m.g Carubv10026884m.g Carubv10012660m.g Carubv10001284m.g Carubv10025452m.g Carubv10007097m.g Carubv10006887m.g Carubv10005949m.g Carubv10024264m.g Carubv10015292m.g Carubv10011849m.g Carubv10022398m.g Carubv10012492m.g Carubv10003151m.g Carubv10013866m.g Carubv10026974m.g Carubv10022979m.g Carubv10018827m.g
Carubv10009251m.g Carubv10012538m.g Carubv10005552m.g Carubv10022328m.g Carubv10010006m.g Carubv10005706m.g Carubv10001127m.g Carubv10011052m.g Carubv10013599m.g Carubv10016030m.g Carubv10016908m.g Carubv10009806m.g Carubv10012556m.g Carubv10005382m.g Carubv10026671m.g Carubv10008688m.g Carubv10025220m.g Carubv10009063m.g Carubv10013894m.g Carubv10025643m.g Carubv10020728m.g Carubv10016843m.g Carubv10026261m.g Carubv10001994m.g Carubv10024783m.g
Carubv10017755m.g Carubv10006668m.g Carubv10002863m.g Carubv10011226m.g Carubv10019728m.g Carubv10021692m.g Carubv10004435m.g Carubv10016591m.g Carubv10010974m.g Carubv10023439m.g Carubv10002395m.g Carubv10009796m.g Carubv10009998m.g Carubv10022611m.g Carubv10006426m.g Carubv10006353m.g Carubv10012330m.g Carubv10006639m.g Carubv10003943m.g Carubv10019213m.g Carubv10026153m.g Carubv10010915m.g Carubv10027243m.g Carubv10009491m.g Carubv10017181m.g
Carubv10020528m.g Carubv10015574m.g Carubv10019088m.g Carubv10016956m.g Carubv10011722m.g Carubv10018596m.g Carubv10010588m.g Carubv10018531m.g Carubv10011155m.g Carubv10004100m.g Carubv10019401m.g Carubv10001448m.g Carubv10020982m.g Carubv10012520m.g Carubv10008507m.g Carubv10019957m.g Carubv10014434m.g Carubv10015744m.g Carubv10006989m.g Carubv10021904m.g Carubv10023475m.g Carubv10020995m.g Carubv10024016m.g Carubv10015283m.g Carubv10018310m.g
Carubv10015333m.g Carubv10022767m.g Carubv10021625m.g Carubv10026253m.g Carubv10014007m.g Carubv10017109m.g Carubv10028225m.g Carubv10020674m.g Carubv10008238m.g Carubv10002828m.g Carubv10013744m.g Carubv10000120m.g Carubv10026939m.g Carubv10012754m.g Carubv10028453m.g Carubv10020945m.g Carubv10009124m.g Carubv10015646m.g Carubv10026540m.g Carubv10009904m.g Carubv10012761m.g Carubv10017471m.g Carubv10016091m.g Carubv10006207m.g Carubv10015559m.g
Carubv10026211m.g Carubv10020072m.g Carubv10007838m.g Carubv10015256m.g Carubv10025925m.g Carubv10002913m.g Carubv10015056m.g Carubv10023796m.g Carubv10015670m.g Carubv10010893m.g Carubv10022083m.g Carubv10019062m.g Carubv10004007m.g Carubv10004175m.g Carubv10017425m.g Carubv10008289m.g Carubv10019783m.g Carubv10026616m.g Carubv10028313m.g Carubv10011044m.g Carubv10007486m.g Carubv10017555m.g Carubv10017215m.g Carubv10021416m.g Carubv10015336m.g
Carubv10009444m.g Carubv10023315m.g Carubv10004713m.g Carubv10023336m.g Carubv10002362m.g Carubv10017672m.g Carubv10008854m.g Carubv10027507m.g Carubv10019169m.g Carubv10025654m.g Carubv10027995m.g Carubv10024892m.g Carubv10003540m.g Carubv10028029m.g Carubv10020305m.g Carubv10024707m.g Carubv10005839m.g Carubv10024162m.g Carubv10014537m.g Carubv10006219m.g Carubv10011408m.g Carubv10003162m.g Carubv10007249m.g Carubv10019217m.g Carubv10006266m.g
Carubv10018857m.g Carubv10026960m.g Carubv10018436m.g Carubv10004549m.g Carubv10028506m.g Carubv10026064m.g Carubv10003912m.g Carubv10026172m.g Carubv10004610m.g Carubv10021840m.g Carubv10024018m.g Carubv10019371m.g Carubv10008794m.g Carubv10007173m.g Carubv10015756m.g Carubv10009049m.g Carubv10023594m.g Carubv10015721m.g Carubv10024516m.g Carubv10011468m.g Carubv10002620m.g Carubv10022168m.g Carubv10026025m.g Carubv10006719m.g Carubv10012982m.g
Carubv10015013m.g Carubv10011939m.g Carubv10004127m.g Carubv10028665m.g Carubv10022685m.g Carubv10025223m.g Carubv10010188m.g Carubv10020628m.g Carubv10018503m.g Carubv10010913m.g Carubv10010948m.g Carubv10017648m.g Carubv10019758m.g Carubv10025866m.g Carubv10020012m.g Carubv10014457m.g Carubv10003931m.g Carubv10015738m.g Carubv10013765m.g Carubv10011460m.g Carubv10008088m.g Carubv10011873m.g Carubv10011594m.g Carubv10022249m.g Carubv10023571m.g
Carubv10009059m.g Carubv10013780m.g Carubv10004236m.g Carubv10016858m.g Carubv10024961m.g Carubv10012642m.g Carubv10024484m.g Carubv10015521m.g Carubv10009207m.g Carubv10022995m.g Carubv10003710m.g Carubv10026036m.g Carubv10021115m.g Carubv10027069m.g Carubv10020327m.g Carubv10011781m.g Carubv10001640m.g Carubv10017720m.g Carubv10022427m.g Carubv10004238m.g Carubv10015224m.g Carubv10022666m.g Carubv10024155m.g Carubv10015392m.g Carubv10008021m.g
Carubv10017593m.g Carubv10012651m.g Carubv10013899m.g Carubv10019591m.g Carubv10011298m.g Carubv10022183m.g Carubv10000475m.g Carubv10016664m.g Carubv10012759m.g Carubv10016096m.g Carubv10025189m.g Carubv10020877m.g Carubv10012349m.g Carubv10002304m.g Carubv10013231m.g Carubv10002848m.g Carubv10016837m.g Carubv10003786m.g Carubv10014920m.g Carubv10006416m.g Carubv10008024m.g Carubv10013545m.g Carubv10004327m.g Carubv10016277m.g Carubv10000883m.g
Carubv10010331m.g Carubv10011195m.g Carubv10000376m.g Carubv10015804m.g Carubv10011121m.g Carubv10010351m.g Carubv10027423m.g Carubv10020964m.g Carubv10017659m.g Carubv10005314m.g Carubv10006853m.g Carubv10005469m.g Carubv10025485m.g Carubv10023901m.g Carubv10014571m.g Carubv10016536m.g Carubv10019364m.g Carubv10025350m.g Carubv10012760m.g Carubv10009377m.g Carubv10017433m.g Carubv10012422m.g Carubv10011815m.g Carubv10026831m.g Carubv10018986m.g
Carubv10007492m.g Carubv10017729m.g Carubv10014892m.g Carubv10004980m.g Carubv10026110m.g Carubv10021149m.g Carubv10003883m.g Carubv10014290m.g Carubv10019193m.g Carubv10012315m.g Carubv10015501m.g Carubv10017122m.g Carubv10004719m.g Carubv10013211m.g Carubv10006078m.g Carubv10013783m.g Carubv10004275m.g Carubv10023918m.g Carubv10000923m.g Carubv10021987m.g Carubv10011482m.g Carubv10007636m.g Carubv10020692m.g Carubv10021438m.g Carubv10000458m.g
Carubv10025734m.g Carubv10024254m.g Carubv10012376m.g Carubv10006766m.g Carubv10007089m.g Carubv10011417m.g Carubv10021238m.g Carubv10021938m.g Carubv10013169m.g Carubv10014123m.g Carubv10015310m.g Carubv10009567m.g Carubv10006043m.g Carubv10009581m.g Carubv10006900m.g Carubv10025183m.g Carubv10021037m.g Carubv10024820m.g Carubv10025932m.g Carubv10016640m.g Carubv10025367m.g Carubv10028217m.g Carubv10020890m.g Carubv10016818m.g Carubv10027585m.g
Carubv10025696m.g Carubv10020105m.g Carubv10016013m.g Carubv10025461m.g Carubv10017082m.g Carubv10020656m.g Carubv10018785m.g Carubv10004844m.g Carubv10019601m.g Carubv10015595m.g Carubv10016280m.g Carubv10009770m.g Carubv10020733m.g Carubv10011125m.g Carubv10021057m.g Carubv10025225m.g Carubv10022246m.g Carubv10013024m.g Carubv10022381m.g Carubv10016806m.g Carubv10004473m.g Carubv10000393m.g Carubv10015407m.g Carubv10021321m.g Carubv10011999m.g
Carubv10011666m.g Carubv10018159m.g Carubv10012042m.g Carubv10004553m.g Carubv10001809m.g Carubv10005724m.g Carubv10016632m.g Carubv10006862m.g Carubv10014477m.g Carubv10023537m.g Carubv10016479m.g Carubv10026798m.g Carubv10020655m.g Carubv10002184m.g Carubv10005875m.g Carubv10001214m.g Carubv10022221m.g Carubv10015199m.g Carubv10013259m.g Carubv10003404m.g Carubv10009231m.g Carubv10011035m.g Carubv10019137m.g Carubv10008677m.g Carubv10006960m.g
Carubv10000319m.g Carubv10019795m.g Carubv10005293m.g Carubv10006625m.g Carubv10020948m.g Carubv10008649m.g Carubv10015630m.g Carubv10000905m.g Carubv10005278m.g Carubv10021734m.g Carubv10017705m.g Carubv10009714m.g Carubv10017573m.g Carubv10017476m.g Carubv10011875m.g Carubv10002774m.g Carubv10004990m.g Carubv10000687m.g Carubv10028613m.g Carubv10009122m.g Carubv10016731m.g Carubv10015450m.g Carubv10008771m.g Carubv10001771m.g Carubv10013229m.g
Carubv10022799m.g Carubv10011435m.g Carubv10003195m.g Carubv10028458m.g Carubv10026370m.g Carubv10007347m.g Carubv10020287m.g Carubv10017727m.g Carubv10027353m.g Carubv10020646m.g Carubv10020269m.g Carubv10006606m.g Carubv10022801m.g Carubv10028132m.g Carubv10009418m.g Carubv10014238m.g Carubv10017542m.g Carubv10011065m.g Carubv10003765m.g Carubv10012343m.g Carubv10023262m.g Carubv10026509m.g Carubv10021422m.g Carubv10011657m.g Carubv10022346m.g
Carubv10002793m.g Carubv10019936m.g Carubv10002752m.g Carubv10025576m.g Carubv10004519m.g Carubv10010559m.g Carubv10026978m.g Carubv10002381m.g Carubv10009329m.g Carubv10018597m.g Carubv10005665m.g Carubv10002260m.g Carubv10020861m.g Carubv10004232m.g Carubv10005531m.g Carubv10024108m.g Carubv10017947m.g Carubv10007508m.g Carubv10016535m.g Carubv10023864m.g Carubv10011161m.g Carubv10020402m.g Carubv10024856m.g Carubv10014658m.g Carubv10025278m.g
Carubv10005987m.g Carubv10014601m.g Carubv10024141m.g Carubv10028138m.g Carubv10015833m.g Carubv10021515m.g Carubv10006619m.g Carubv10018679m.g Carubv10019533m.g Carubv10011124m.g Carubv10019590m.g Carubv10022292m.g Carubv10009211m.g Carubv10005667m.g Carubv10009346m.g Carubv10003267m.g Carubv10014187m.g Carubv10027112m.g Carubv10011865m.g Carubv10009421m.g Carubv10025273m.g Carubv10020830m.g Carubv10022970m.g Carubv10003397m.g Carubv10001024m.g
Carubv10003173m.g Carubv10003213m.g Carubv10021490m.g Carubv10013220m.g Carubv10023311m.g Carubv10014538m.g Carubv10015033m.g Carubv10015897m.g Carubv10027219m.g Carubv10024682m.g Carubv10021264m.g Carubv10006420m.g Carubv10015463m.g Carubv10006575m.g Carubv10021841m.g Carubv10013274m.g Carubv10023671m.g Carubv10016682m.g Carubv10012757m.g Carubv10013834m.g Carubv10024379m.g Carubv10013852m.g Carubv10011913m.g Carubv10003499m.g Carubv10021727m.g
Carubv10027800m.g Carubv10012916m.g Carubv10022250m.g Carubv10008574m.g Carubv10018949m.g Carubv10023088m.g Carubv10028282m.g Carubv10002462m.g Carubv10000209m.g Carubv10027184m.g Carubv10016622m.g Carubv10012464m.g Carubv10018248m.g Carubv10013013m.g Carubv10028249m.g Carubv10025161m.g Carubv10010366m.g Carubv10005895m.g Carubv10012755m.g Carubv10004433m.g Carubv10012364m.g Carubv10005928m.g Carubv10027089m.g Carubv10023588m.g Carubv10022909m.g
Carubv10017033m.g Carubv10000554m.g Carubv10008285m.g Carubv10016777m.g Carubv10021047m.g Carubv10014023m.g Carubv10003652m.g Carubv10023015m.g Carubv10014591m.g Carubv10021561m.g Carubv10010850m.g Carubv10000217m.g Carubv10026838m.g Carubv10003331m.g Carubv10015710m.g Carubv10013421m.g Carubv10028477m.g Carubv10023391m.g Carubv10018754m.g Carubv10005809m.g Carubv10005216m.g Carubv10000823m.g Carubv10016706m.g Carubv10000647m.g Carubv10001292m.g
Carubv10011860m.g Carubv10023683m.g
